Organism: Rattus norvegicus (translated from human by orthology)
Evidence: text mining, prediction, high-throughput screens or automatic expansion of pathway diagrams; not curated as such by hand

Text-mined or predicted regulation:
1. Transcription factors without a cited paper, each regulates transcription of [this gene product]: A0A8I5ZMQ8, Ets1, Foxa1, Gata2, Gata3, Prdm14, Tfap2c [PAZAR, DoRothEA confidence D]; Bach2, Zfx [ReMap, DoRothEA confidence D]; Ep300, Hnf4g, Maff, Nrif1, Rad21 [ENCODE-proximal]; Hnf4a [ENCODE-proximal, HOCOMOCO, PAZAR, DoRothEA confidence C]; Smad3 [RegNetwork, TRED, DoRothEA confidence D]

Target: Mia2
Identifier: A0A8I5ZSK4